Phosphatidylethanolamine biosynthesis in Thermopolyspora flexuosa

Class: Phospholipid metabolism. Proteins placed by automatic annotation (unreviewed entries).

Sub-pathway: phosphatidylethanolamine from CDP-diacylglycerol
Step 2 of 2: phosphatidylserine decarboxylase (EC 4.1.1.65). Genes: psd (FHX40_1985, A0A543IXH7)
  a 1,2-diacyl-sn-glycero-3-phospho-L-serine + H(+) = a 1,2-diacyl-sn-glycero-3-phosphoethanolamine + CO2 [RHEA:20828]
